# Polyketide sugar unit biosynthesis - Thermomonas aquatica
KEGG pathway thes00523
Organism: Thermomonas aquatica (Prokaryotes > Bacteria > other Gammaproteobacteria > Thermomonas)
The steps and any description are KEGG's general ones. This genome's genes are matched to them by orthology.
Class: Metabolism > Metabolism of terpenoids and polyketides

dTDP-L-Rha biosynthesis, Glc-1P => dTDP-L-Rha (module M00793, complete in this genome)
(1) D-Glucose 1-phosphate => dTDP-glucose. dTTP + D-Glucose 1-phosphate <=> Diphosphate + dTDP-glucose (R02328, EC 2.7.7.24). Catalysed by glucose-1-phosphate thymidylyltransferase: rfbA (FHQ07_12105).
(2) dTDP-glucose => dTDP-4-oxo-6-deoxy-D-glucose. dTDP-glucose <=> dTDP-4-oxo-6-deoxy-D-glucose + H2O (R06513, EC 4.2.1.46). Catalysed by dTDP-glucose 4,6-dehydratase: rfbB (FHQ07_12100).
(3) dTDP-4-oxo-6-deoxy-D-glucose <=> dTDP-4-dehydro-beta-L-rhamnose (R06514, EC 5.1.3.13). Catalysed by dTDP-4-dehydrorhamnose 3,5-epimerase: FHQ07_05700, rfbC (FHQ07_12110).
(4) dTDP-4-dehydro-beta-L-rhamnose => dTDP-L-rhamnose. dTDP-L-rhamnose + NADP+ <=> dTDP-4-dehydro-beta-L-rhamnose + NADPH + H+ (R02777, EC 1.1.1.133). Catalysed by dTDP-4-dehydrorhamnose reductase: rfbD (FHQ07_12115).

Compounds on the reference map, across all species
D-Glucose 1-phosphate; dTDP-4-dehydro-beta-L-rhamnose; dTDP-glucose; dTDP-6-deoxy-beta-L-talose; dTDP-L-rhamnose; dTDP-4-amino-4,6-dideoxy-D-glucose; dTDP-D-glucuronate; dTDP-3,4-dioxo-2,6-dideoxy-D-glucose; dTDP-D-fucose; dTDP-4-dimethylamino-4,6-dideoxy-5-C-methyl-D-allose; dTDP-4-oxo-5-C-methyl-L-rhamnose; dTDP-4-amino-4,6-dideoxy-5-C-methyl-D-allose; dTDP-4-oxo-6-deoxy-D-glucose; dTDP-3-oxo-6-deoxy-D-glucose; dTDP-3-oxo-4,6-dideoxy-D-glucose; dTDP-3-amino-3,4,6-trideoxy-D-glucose; dTDP-D-desosamine; dTDP-6-deoxy-D-allose; dTDP-3-methyl-4-oxo-2,6-dideoxy-L-allose; dTDP-L-mycarose; Maltol; dTDP-L-megosamine; dTDP-L-olivose; dTDP-L-oleandrose; dTDP-4-oxo-2,6-dideoxy-D-glucose; dTDP-3-amino-3,6-dideoxy-D-glucose; dTDP-4-oxo-6-deoxy-D-allose; dTDP-4-oxo-2,6-dideoxy-L-mannose; dTDP-4-oxo-2,6-dideoxy-D-allose; dTDP-D-mycaminose; dTDP-3-amino-2,3,6-trideoxy-4-keto-D-glucose; dTDP-5-dimethyl-L-lyxose; dTDP-3-oxo-2,6-dideoxy-D-glucose; dTDP-2,6-dideoxy-D-kanosamine; dTDP-D-angolosamine; dTDP-4-oxo-2,3,6-trideoxy-D-glucose; dTDP-4-amino-2,3,4,6-tetradeoxy-D-glucose; dTDP-D-forosamine; dTDP-3-methyl-4-oxo-2,6-dideoxy-D-glucose; dTDP-3-amino-3,6-dideoxy-alpha-D-galactopyranose; dTDP-3-dimethylamino-3,6-dideoxy-alpha-D-galactopyranose; dTDP-3-dehydro-6-deoxy-alpha-D-galactopyranose; dTDP-3-acetamido-3,6-dideoxy-alpha-D-galactopyranose; dTDP-alpha-D-fucofuranose; dTDP-3-O-methyl-4-oxo-2,6-dideoxy-L-mannose; dTDP-3-N,N-dimethylamino-2,3,6-trideoxy-4-keto-D-glucose; dTDP-3-N,N-dimethylamino-4-oxo-2,3,6-trideoxy-L-allose; dTDP-4-hydroxyamino-4,6-dideoxy-alpha-D-glucose; dTDP-4-deoxy-4-thio-alpha-D-digitoxose; dTDP-3-O-methyl-beta-L-rhamnose; dTDP-4-oxo-alpha-D-xylose; dTDP-4-oxo-2-deoxy-alpha-D-pentos-2-ene; dTDP-4-oxo-2-deoxy-beta-L-xylose; dTDP-4-amino-2,4-dideoxy-beta-L-xylose; dTDP-4-methylamino-2,4-dideoxy-beta-L-xylose; dTDP-4-ethylamino-3-O-methyl-2,4-dideoxy-L-threo-pentopyranose; dTDP-3-methyl-4-oxo-alpha-D-ribopyranose; dTDP-madurosamine

Modules complete in this genome
  dTDP-L-Rha biosynthesis, Glc-1P => dTDP-L-Rha (M00793)

Related pathways
  Novobiocin biosynthesis; Amino sugar and nucleotide sugar metabolism; Streptomycin biosynthesis
